Organism: Rhadina sibilatrix. Proteins placed by automatic annotation (unreviewed entries).

Sub-pathway: pyridoxal 5'-phosphate from pyridoxal
Step 1 of 1: pyridoxal kinase (EC 2.7.1.35). Genes: Pdxk (RHASIB_R02623, A0A7L2MD58)
  pyridoxal + ATP = pyridoxal 5'-phosphate + ADP + H(+) [RHEA:10224]
  pyridoxine + ATP = pyridoxine 5'-phosphate + ADP + H(+) [RHEA:25108]
  pyridoxamine + ATP = pyridoxamine 5'-phosphate + ADP + H(+) [RHEA:25104]

Pathway: pyridoxal 5'-phosphate salvage (cofactor metabolism) in Rhadina sibilatrix.
